D-ribose degradation in Barrientosiimonas humi

Class: Carbohydrate metabolism. Proteins placed by automatic annotation (unreviewed entries).

Sub-pathway: D-ribose 5-phosphate from beta-D-ribopyranose
Step 2 of 2: ribokinase (EC 2.7.1.15). Genes: rbsK (FB554_3221, A0A542WZA5)
  D-ribose + ATP = D-ribose 5-phosphate + ADP + H(+) [RHEA:13697]
